Chorismate biosynthesis in Flavobacterium psychrotolerans

Class: Metabolic intermediate biosynthesis. Proteins placed by automatic annotation (unreviewed entries).

Sub-pathway: chorismate from D-erythrose 4-phosphate and phosphoenolpyruvate
Step 3 of 7: 3-dehydroquinate dehydratase (EC 4.2.1.10). Genes: aroQ (DB895_07490, A0A2U1JKP7)
  3-dehydroquinate = 3-dehydroshikimate + H2O [RHEA:21096]
Step 5 of 7: shikimate kinase (EC 2.7.1.71). Genes: aroK (DB895_07030, A0A2U1JK34)
  shikimate + ATP = 3-phosphoshikimate + ADP + H(+) [RHEA:13121]
Step 6 of 7: 3-phosphoshikimate 1-carboxyvinyltransferase (EC 2.5.1.19). Genes: aroA (DB895_03095, A0A2U1JNF6)
  3-phosphoshikimate + phosphoenolpyruvate = 5-O-(1-carboxyvinyl)-3-phosphoshikimate + phosphate [RHEA:21256]
Step 7 of 7: chorismate synthase (EC 4.2.3.5). Genes: aroC (DB895_12925, A0A2U1JG54)
  5-O-(1-carboxyvinyl)-3-phosphoshikimate = chorismate + phosphate [RHEA:21020]
